IMP biosynthesis via salvage pathway in Salmonella enterica subsp. enterica serovar Typhimurium str. SL1344

Class: Purine metabolism. Proteins placed by automatic annotation (unreviewed entries).

Sub-pathway: IMP from hypoxanthine
Step 1 of 1: hypoxanthine phosphoribosyltransferase (EC 2.4.2.8). Genes: hpt (SL1344_0171, A0A0H3NCU6)
  IMP + diphosphate = hypoxanthine + 5-phospho-alpha-D-ribose 1-diphosphate [RHEA:17973]
  GMP + diphosphate = guanine + 5-phospho-alpha-D-ribose 1-diphosphate [RHEA:25424]

Sub-pathway: IMP from inosine
Step 1 of 1: inosine kinase (EC 2.7.1.73). Genes: gsk (SL1344_0484, A0A0H3N928)
  inosine + ATP = IMP + ADP + H(+) [RHEA:21140]
  guanosine + ATP = GMP + ADP + H(+) [RHEA:27710]
